Lipoprotein biosynthesis (N-acyl transfer) in Acrocarpospora corrugata

Class: Protein modification. Proteins placed by automatic annotation (unreviewed entries).

Member: apolipoprotein N-acyltransferase (EC 2.3.1.269). Genes: lnt_1 (Acor_24140, A0A5M3VZT3)
  N-terminal S-1,2-diacyl-sn-glyceryl-L-cysteinyl-[lipoprotein] + a glycerophospholipid = N-acyl-S-1,2-diacyl-sn-glyceryl-L-cysteinyl-[lipoprotein] + a 2-acyl-sn-glycero-3-phospholipid + H(+) [RHEA:48228]
